# Butanoate metabolism - Spiroplasma culicicola
KEGG pathway scq00650
Organism: Spiroplasma culicicola (Prokaryotes > Bacteria > Mycoplasmatota > Spiroplasma)
Derived from the reference map by orthology, which does not show that the pathway is active here.
Class: Metabolism > Carbohydrate metabolism

Reactions
* Pyruvate => Acetyl-CoA. Acetyl-CoA + Formate <=> CoA + Pyruvate (R00212, EC 2.3.1.54). Catalysed by formate C-acetyltransferase: pflD (SCULI_v1c09180).
